Glutamine biosynthesis in Ruficoccus ZRK36

Genome GCF_019603315.1 (Verrucomicrobiota); 6 of 6 orthologous groups present.

- GdhA, Glutamate dehydrogenase (COG0334; EC 1.4.1.2;EC 1.4.1.4): K0V07_RS05785 (WP_220623592.1, 445 aa)
  L-glutamate + NAD(+) + H2O = 2-oxoglutarate + NH4(+) + NADH + H(+); L-glutamate + NADP(+) + H2O = 2-oxoglutarate + NH4(+) + NADPH + H(+)
- GlnA, Glutamine synthetase (COG0174; EC 6.3.1.2): K0V07_RS08740 (WP_220621010.1, 336 aa), K0V07_RS12600 (WP_220621743.1, 469 aa)
  L-glutamate + NH4(+) + ATP = L-glutamine + ADP + phosphate + H(+)
- GltB1, Glutamate synthase domain 1 (COG0067; EC 1.4.1.13): K0V07_RS15545 (WP_220622308.1, 1559 aa)
  2 L-glutamate + NADP(+) = L-glutamine + 2-oxoglutarate + NADPH + H(+)
- GltB2, Glutamate synthase domain 2 (COG0069; EC 1.4.1.13): K0V07_RS15545 (WP_220622308.1, 1559 aa)
  2 L-glutamate + NADP(+) = L-glutamine + 2-oxoglutarate + NADPH + H(+)
- GltB3, Glutamate synthase domain 3 (COG0070; EC 1.4.1.13): K0V07_RS15545 (WP_220622308.1, 1559 aa)
  2 L-glutamate + NADP(+) = L-glutamine + 2-oxoglutarate + NADPH + H(+)
- GltD, NADPH-dependent glutamate synthase small chain (COG0493; EC 1.4.1.13): K0V07_RS15550 (WP_220622309.1, 496 aa)
  2 L-glutamate + NADP(+) = L-glutamine + 2-oxoglutarate + NADPH + H(+)
